(R)-pantothenate biosynthesis in Sinorhizobium mexicanum

Class: Cofactor biosynthesis. Proteins placed by automatic annotation (unreviewed entries).

Sub-pathway: (R)-pantoate from 3-methyl-2-oxobutanoate
Step 1 of 2: 3-methyl-2-oxobutanoate hydroxymethyltransferase (EC 2.1.2.11). Genes: panB (FKV68_14190, A0A859QFN1)
  (6R)-5,10-methylene-5,6,7,8-tetrahydrofolate + 3-methyl-2-oxobutanoate + H2O = 2-dehydropantoate + (6S)-5,6,7,8-tetrahydrofolate [RHEA:11824]
Step 2 of 2: 2-dehydropantoate 2-reductase (EC 1.1.1.169). Genes: FKV68_13145 (A0A859QCP1)
  (R)-pantoate + NADP(+) = 2-dehydropantoate + NADPH + H(+) [RHEA:16233]

Sub-pathway: (R)-pantothenate from (R)-pantoate and beta-alanine
Step 1 of 1: pantoate--beta-alanine ligase (AMP-forming) (EC 6.3.2.1). Genes: panC (FKV68_14195, A0A859QI55)
  (R)-pantoate + beta-alanine + ATP = (R)-pantothenate + AMP + diphosphate + H(+) [RHEA:10912]
